A KEGG organism pathway
Organism: Cronobacter condimenti (Prokaryotes > Bacteria > Enterobacteria > Cronobacter)
The steps and any description are KEGG's general ones. This genome's genes are matched to them by orthology.

Genes:
ddl (AFK62_03675): D-alanine--D-alanine ligase [K01921; EC 6.3.2.4]
AFK62_04830: D-alanine--D-alanine ligase [K01921; EC 6.3.2.4]
AFK62_11195: alanine racemase [K01775; EC 5.1.1.1]
alr (AFK62_17845): alanine racemase [K01775; EC 5.1.1.1]
murF (AFK62_03645): UDP-N-acetylmuramoyl-tripeptide--D-alanyl-D-alanine ligase [K01929; EC 6.3.2.10]
mraY (AFK62_03650): phospho-N-acetylmuramoyl-pentapeptide-transferase [K01000; EC 2.7.8.13]
murG (AFK62_03665): UDP-diphospho-muramoylpentapeptide beta-N-acetylglucosaminyltransferase [K02563; EC 2.4.1.227]

Name of this pathway: Vancomycin resistance - Cronobacter condimenti
KEGG pathway ccon01502
Class: Human Diseases > Drug resistance: antimicrobial
